# Protein processing in endoplasmic reticulum - Amycolatopsis mongoliensis
KEGG pathway amog04141
Organism: Amycolatopsis mongoliensis (Prokaryotes > Bacteria > Actinomycetota > Amycolatopsis)
The steps and any description are KEGG's general ones. This genome's genes are matched to them by orthology.
Class: Genetic Information Processing > Folding, sorting and degradation

## Genes
- htpG (QRX60_35410): molecular chaperone HtpG [K04079]
- QRX60_22870: Hsp20/alpha crystallin family protein [K13993]
- QRX60_28850: Hsp20 family protein [K13993]
- QRX60_29110: Hsp20/alpha crystallin family protein [K13993]
- QRX60_40940: Hsp20/alpha crystallin family protein [K13993]
- QRX60_41080: Hsp20/alpha crystallin family protein [K13993]
- QRX60_42885: Hsp20 family protein [K13993]
